Ligand: COL4A1
Organism: Sus scrofa

Receptors in cell-cell communication lists:
1. ADGRG6: listed by ConnectomeDB2025; inferred from the human pair; PMID 25118328
2. DDR1: listed by ConnectomeDB2025; inferred from the human pair; PMID 9659900
3. DDR2: listed by ConnectomeDB2025; inferred from the human pair; PMID 9659900
4. ITGA1: listed by ConnectomeDB2025; inferred from the human pair; PMID 8223488
5. ITGA2: listed by ConnectomeDB2025; inferred from the human pair; PMID 10381815, 33026975
6. ITGB1 (Integrin beta-1): listed by ConnectomeDB2025; inferred from the human pair; PMID 10381815, 8223488
7. ITGB8: listed by ConnectomeDB2025; inferred from the human pair; PMID 7542940